Methylglyoxal Metabolism in Saccharopolyspora rectivirgula DSM 43747
Subsystem of EMBL GEMs Saccharopolyspora rectivirgula DSM 43747, a genome-scale metabolic model of Saccharopolyspora rectivirgula DSM 43747. It holds 6 reactions and 6 genes.
The model file names no subsystems; reactions are grouped by the subsystem or pathway that their identifiers have in BiGG, VMH, KEGG or MetaCyc, so a group may be only a fragment of its pathway.

- Dihydroxyacetone phosphate → Methylglyoxal + Phosphate in the cytosol. Methylglyoxal synthase (EC 4.2.3.3), spontaneous (no gene).
- H+ + Methylglyoxal + NADPH → Acetol + NADP+ in the cytosol. Aldose reductase (methylglyoxal) (EC 1.1.1.-), encoded by WP_029719558.1 or WP_029722623.1.
- H+ + Methylglyoxal + NADH → D-Lactaldehyde + NAD+ in the cytosol. D-Lactaldehyde:NAD+ 1-oxidoreductase (EC 1.1.1.79), encoded by WP_029721061.1.
- H+ + D-Lactaldehyde + NADH ⇌ (R)-Propane-1,2-diol + NAD+ in the cytosol. Lacaldehyde reductase (R-propane-1,2-diol forming) (EC 1.1.1.77), no gene assigned.
- Reduced glutathione + Methylglyoxal → (R)-S-Lactoylglutathione in the cytosol. Lactoylglutathione lyase (EC 4.4.1.5), encoded by WP_029720407.1.
- H2O + (R)-S-Lactoylglutathione → Reduced glutathione + H+ + D-Lactate in the cytosol. Hydroxyacylglutathione hydrolase (EC 3.1.2.6), encoded by WP_029720265.1 or WP_029720707.1.

Genes: WP_029719558.1, WP_029722623.1, WP_029720265.1, WP_029720707.1, WP_029721061.1, WP_029720407.1